A KEGG organism pathway
Organism: Pseudoalteromonas tetraodonis (Prokaryotes > Bacteria > other Gammaproteobacteria > Pseudoalteromonas)
The steps and any description are KEGG's general ones. This genome's genes are matched to them by orthology.

Reaction sequence 1:
Step 1: L-Aspartate => 4-Phospho-L-aspartate. ATP + L-Aspartate <=> ADP + 4-Phospho-L-aspartate (R00480, EC 2.7.2.4). Catalysed by aspartate kinase: lysC (PTET_a0641), lysC (PTET_a2028); bifunctional aspartokinase / homoserine dehydrogenase 1: thrA (PTET_a0753); bifunctional aspartokinase / homoserine dehydrogenase 2: metL (PTET_a0317).
Step 2: 4-Phospho-L-aspartate => L-Aspartate 4-semialdehyde. L-Aspartate 4-semialdehyde + Orthophosphate + NADP+ <=> 4-Phospho-L-aspartate + NADPH + H+ (R02291, EC 1.2.1.11). Catalysed by aspartate-semialdehyde dehydrogenase: asd (PTET_a2446), asd (PTET_b0747).
Step 3: L-Aspartate 4-semialdehyde => (2S,4S)-4-Hydroxy-2,3,4,5-tetrahydrodipicolinate. L-Aspartate 4-semialdehyde + Pyruvate <=> (2S,4S)-4-Hydroxy-2,3,4,5-tetrahydrodipicolinate + H2O (R10147, EC 4.3.3.7). Catalysed by 4-hydroxy-tetrahydrodipicolinate synthase: dapA (PTET_a0205), dapA (PTET_b0601).
Step 4: (2S,4S)-4-Hydroxy-2,3,4,5-tetrahydrodipicolinate => 2,3,4,5-Tetrahydrodipicolinate. 2,3,4,5-Tetrahydrodipicolinate + NAD+ + H2O <=> (2S,4S)-4-Hydroxy-2,3,4,5-tetrahydrodipicolinate + NADH + H+ (R04198, EC 1.17.1.8). Catalysed by 4-hydroxy-tetrahydrodipicolinate reductase: dapB (PTET_a2052). Alternatively: 2,3,4,5-Tetrahydrodipicolinate + NADP+ + H2O <=> (2S,4S)-4-Hydroxy-2,3,4,5-tetrahydrodipicolinate + NADPH + H+ (R04199, EC 1.17.1.8). Catalysed by 4-hydroxy-tetrahydrodipicolinate reductase: dapB.
Step 5: 2,3,4,5-Tetrahydrodipicolinate => N-Succinyl-2-L-amino-6-oxoheptanedioate. Succinyl-CoA + 2,3,4,5-Tetrahydrodipicolinate + H2O <=> CoA + N-Succinyl-2-L-amino-6-oxoheptanedioate (R04365, EC 2.3.1.117). Catalysed by 2,3,4,5-tetrahydropyridine-2,6-dicarboxylate N-succinyltransferase: dapD (PTET_a0204), dapD (PTET_a2382).
Step 6: N-Succinyl-2-L-amino-6-oxoheptanedioate <=> N-Succinyl-LL-2,6-diaminoheptanedioate. N-Succinyl-LL-2,6-diaminoheptanedioate + 2-Oxoglutarate <=> N-Succinyl-2-L-amino-6-oxoheptanedioate + L-Glutamate (R04475, EC 2.6.1.17). Catalysed by acetylornithine/N-succinyldiaminopimelate aminotransferase: argD (PTET_a0222), argD (PTET_b0625).
Step 7: N-Succinyl-LL-2,6-diaminoheptanedioate => LL-2,6-Diaminoheptanedioate. N-Succinyl-LL-2,6-diaminoheptanedioate + H2O <=> Succinate + LL-2,6-Diaminoheptanedioate (R02734, EC 3.5.1.18). Catalysed by succinyl-diaminopimelate desuccinylase: PTET_a1105, dapE (PTET_a1565).
Step 8: LL-2,6-Diaminoheptanedioate <=> meso-2,6-Diaminoheptanedioate (R02735, EC 5.1.1.7). Catalysed by diaminopimelate epimerase: dapF (PTET_a0103).
Step 9: meso-2,6-Diaminoheptanedioate => L-Lysine. meso-2,6-Diaminoheptanedioate <=> L-Lysine + CO2 (R00451, EC 4.1.1.20). Catalysed by diaminopimelate decarboxylase: lysA (PTET_a0104), lysA (PTET_a0203).

Further reactions:
- meso-2,6-Diaminoheptanedioate => UDP-N-acetylmuramoyl-L-alanyl-gamma-D-glutamyl-meso-2,6-diaminopimelate. ATP + UDP-N-acetylmuramoyl-L-alanyl-D-glutamate + meso-2,6-Diaminoheptanedioate <=> ADP + Orthophosphate + UDP-N-acetylmuramoyl-L-alanyl-gamma-D-glutamyl-meso-2,6-diaminopimelate (R02788, EC 6.3.2.13). Catalysed by UDP-N-acetylmuramoyl-L-alanyl-D-glutamate--2,6-diaminopimelate ligase: murE (PTET_a0546).
- UDP-N-acetylmuramoyl-L-alanyl-gamma-D-glutamyl-meso-2,6-diaminopimelate => UDP-N-acetylmuramoyl-L-alanyl-D-glutamyl-6-carboxy-L-lysyl-D-alanyl-D-alanine. ATP + UDP-N-acetylmuramoyl-L-alanyl-gamma-D-glutamyl-meso-2,6-diaminopimelate + D-Alanyl-D-alanine <=> ADP + Orthophosphate + UDP-N-acetylmuramoyl-L-alanyl-D-glutamyl-6-carboxy-L-lysyl-D-alanyl-D-alanine (R04617, EC 6.3.2.10). Catalysed by UDP-N-acetylmuramoyl-tripeptide--D-alanyl-D-alanine ligase: murF (PTET_a0547).
- L-Homoserine <=> L-Aspartate 4-semialdehyde. L-Homoserine + NAD+ <=> L-Aspartate 4-semialdehyde + NADH + H+ (R01773, EC 1.1.1.3). Catalysed by bifunctional aspartokinase / homoserine dehydrogenase 1: thrA; bifunctional aspartokinase / homoserine dehydrogenase 2: metL.
- L-Homoserine <=> L-Aspartate 4-semialdehyde. L-Homoserine + NADP+ <=> L-Aspartate 4-semialdehyde + NADPH + H+ (R01775, EC 1.1.1.3). Catalysed by bifunctional aspartokinase / homoserine dehydrogenase 1: thrA; bifunctional aspartokinase / homoserine dehydrogenase 2: metL.

Name of this pathway: Lysine biosynthesis - Pseudoalteromonas tetraodonis
KEGG pathway ptd00300
Class: Metabolism > Amino acid metabolism

Modules complete in this genome:
- Lysine biosynthesis, succinyl-DAP pathway, aspartate => lysine (M00016)
